DNA replication in Paraburkholderia aromaticivorans

Class: Genetic information processing. Proteins placed by automatic annotation (unreviewed entries).

Member: ribonucleoside-diphosphate reductase (EC 1.17.4.1). Genes: CJU94_07790 (A0A248VGI0), CJU94_07795 (A0A248VI39), CJU94_37045 (A0A248VY35)
  a 2'-deoxyribonucleoside 5'-diphosphate + [thioredoxin]-disulfide + H2O = a ribonucleoside 5'-diphosphate + [thioredoxin]-dithiol [RHEA:23252]
